One subsystem of EMBL GEMs Mobilicoccus pelagius NBRC 104925, a genome-scale metabolic model of Mobilicoccus pelagius NBRC 104925: 7 reactions and 3 genes.
The model file names no subsystems; reactions are grouped by the subsystem or pathway that their identifiers have in BiGG, VMH, KEGG or MetaCyc, so a group may be only a fragment of its pathway.

reaction | equation | compartment | EC | gene rule | PMID
4 hydroxyphenylacetate 3 monooxygenase FADH2 | FADH2 + O2 + 4-Hydroxyphenylacetate -> FAD + H2O + 3-4-Dihydroxyphenylacetate | cytosol | 1.14.14.9 | WP_009483203.1 | -
3 4 dihydroxyphenylacetate 2 3 dioxygenase | O2 + 3-4-Dihydroxyphenylacetate -> H+ + 2-Hydroxy-5-carboxymethylmuconate-Semialdehyde | cytosol | 1.13.11.15 | - | -
5 carboxymethyl 2 hydroxymuconate delta isomerase | 5-Carboxymethyl-2-hydroxymuconate -> 5-Carboxy-2-oxohept-3-enedioate | cytosol | 5.3.3.10 | - | -
5 carboxy 2 oxohept 3 enedioate decarboxylation | H+ + 5-Carboxy-2-oxohept-3-enedioate -> CO2 + 2-Hydroxyhepta-2-4-dienedioate | cytosol | - | WP_009481182.1 | -
2hh24dd hydratase | H2O + 2-Hydroxyhepta-2-4-dienedioate -> 4-Hydroxy-2-ketopimelate | cytosol | - | - | -
4h2kpi Lyase | 4-Hydroxy-2-ketopimelate -> Pyruvate + Succinic semialdehyde | cytosol | 4.1.2.52 | - | -
4 hydroxyphenylacetate 3 monooxygenase nadh | H+ + NADH + O2 + 4-Hydroxyphenylacetate -> H2O + NAD+ + 3-4-Dihydroxyphenylacetate | cytosol | 1.14.14.9 | WP_009483203.1 or WP_009483205.1 | -

Genes: WP_009483203.1, WP_009483205.1, WP_009481182.1

Subsystem: 4 hydroxyphenylacetate catabolism